A KEGG organism pathway
Organism: Puccinia striiformis f. sp. tritici (wheat yellow rust fungus) (Eukaryotes > Fungi > Basidiomycetes > Pucciniomycetes)
Genes are placed on KEGG's reference pathway by orthology. The organism may not use every step.

## Reaction sequence 1
1. Dimethylallyl diphosphate + Isopentenyl diphosphate => Geranyl diphosphate. Dimethylallyl diphosphate + Isopentenyl diphosphate <=> Diphosphate + Geranyl diphosphate (R01658, EC 2.5.1.1). Catalysed by farnesyl diphosphate synthase: Pst134EA_000677, Pst134EA_025456; geranylgeranyl diphosphate synthase, type III: Pst134EA_011406.
2. Geranyl diphosphate + Isopentenyl diphosphate => trans,trans-Farnesyl diphosphate. Geranyl diphosphate + Isopentenyl diphosphate <=> Diphosphate + trans,trans-Farnesyl diphosphate (R02003, EC 2.5.1.10). Catalysed by farnesyl diphosphate synthase: Pst134EA_000677, Pst134EA_025456; geranylgeranyl diphosphate synthase, type III: Pst134EA_011406.
3. trans,trans-Farnesyl diphosphate + Isopentenyl diphosphate => Geranylgeranyl diphosphate. trans,trans-Farnesyl diphosphate + Isopentenyl diphosphate <=> Diphosphate + Geranylgeranyl diphosphate (R02061, EC 2.5.1.29). Catalysed by geranylgeranyl diphosphate synthase, type III: Pst134EA_011406.

## Reaction sequence 2 (genes listed for only part of it)
1. Acetyl-CoA <=> Acetoacetyl-CoA. 2 Acetyl-CoA <=> CoA + Acetoacetyl-CoA (R00238, EC 2.3.1.9). Catalysed by acetyl-CoA C-acetyltransferase: Pst134EA_026648.
2. Acetoacetyl-CoA + Acetyl-CoA => (S)-3-Hydroxy-3-methylglutaryl-CoA. (S)-3-Hydroxy-3-methylglutaryl-CoA + CoA <=> Acetyl-CoA + H2O + Acetoacetyl-CoA (R01978, EC 2.3.3.10). Catalysed by hydroxymethylglutaryl-CoA synthase: Pst134EA_005283.
3. (S)-3-Hydroxy-3-methylglutaryl-CoA => (R)-Mevalonate. (R)-Mevalonate + CoA + 2 NADP+ <=> (S)-3-Hydroxy-3-methylglutaryl-CoA + 2 NADPH + 2 H+ (R02082, EC 1.1.1.34). Catalysed by hydroxymethylglutaryl-CoA reductase (NADPH): Pst134EA_024106.
4. (R)-Mevalonate => (R)-5-Phosphomevalonate. Reaction R02245. No gene is listed for this step.
5. (R)-5-Phosphomevalonate => (R)-5-Diphosphomevalonate. ATP + (R)-5-Phosphomevalonate <=> ADP + (R)-5-Diphosphomevalonate (R03245, EC 2.7.4.2). Catalysed by phosphomevalonate kinase: Pst134EA_013927.
6. (R)-5-Diphosphomevalonate => Isopentenyl diphosphate. ATP + (R)-5-Diphosphomevalonate <=> ADP + Orthophosphate + Isopentenyl diphosphate + CO2 (R01121, EC 4.1.1.33). Catalysed by diphosphomevalonate decarboxylase: Pst134EA_028932.
7. Isopentenyl diphosphate <=> Dimethylallyl diphosphate (R01123, EC 5.3.3.2). Catalysed by isopentenyl-diphosphate Delta-isomerase: Pst134EA_011205.

## Further reactions
- trans,trans-Farnesyl diphosphate => ditrans,polycis-Polyprenyl diphosphate. trans,trans-Farnesyl diphosphate + n Isopentenyl diphosphate <=> ditrans,polycis-Polyprenyl diphosphate + n Diphosphate (R05556, EC 2.5.1.87). Catalysed by ditrans,polycis-polyprenyl diphosphate synthase: Pst134EA_007430, Pst134EA_007731, Pst134EA_032087; dehydrodolichyl diphosphate syntase complex subunit NUS1: Pst134EA_011778.
- trans,trans-Farnesyl diphosphate => all-trans-Hexaprenyl diphosphate. trans,trans-Farnesyl diphosphate + 3 Isopentenyl diphosphate <=> all-trans-Hexaprenyl diphosphate + 3 Diphosphate (R09245, EC 2.5.1.83). Catalysed by hexaprenyl diphosphate synthase: Pst134EA_000298, Pst134EA_000303.
- trans,trans-Farnesyl diphosphate => S-Farnesyl protein. trans,trans-Farnesyl diphosphate + Protein-cysteine <=> S-Farnesyl protein + Diphosphate (R09844, EC 2.5.1.58). Catalysed by protein farnesyltransferase subunit beta: Pst134EA_005391, Pst134EA_008949; protein farnesyltransferase/geranylgeranyltransferase type-1 subunit alpha: Pst134EA_005318.
- S-Farnesyl protein => Protein C-terminal S-farnesyl-L-cysteine. S-Farnesyl protein + H2O <=> Protein C-terminal S-farnesyl-L-cysteine + Peptide (R09845, EC 3.4.24.84). Catalysed by STE24 endopeptidase: Pst134EA_011207; intramembrane prenyl-peptidase: Pst134EA_009543, Pst134EA_031688.
- Protein C-terminal S-farnesyl-L-cysteine => Protein C-terminal S-farnesyl-L-cysteine methyl ester. S-Adenosyl-L-methionine + Protein C-terminal S-farnesyl-L-cysteine <=> S-Adenosyl-L-homocysteine + Protein C-terminal S-farnesyl-L-cysteine methyl ester (R04496, EC 2.1.1.100). Catalysed by protein-S-isoprenylcysteine O-methyltransferase: Pst134EA_002862.
- Farnesylcysteine => 2-trans,6-trans-Farnesal. Farnesylcysteine + Oxygen + H2O <=> 2-trans,6-trans-Farnesal + L-Cysteine + Hydrogen peroxide (R09562, EC 1.8.3.5, 1.8.3.6). Catalysed by prenylcysteine oxidase / farnesylcysteine lyase: Pst134EA_000158.
- Geranylgeranyl diphosphate => all-trans-Hexaprenyl diphosphate. Geranylgeranyl diphosphate + 2 Isopentenyl diphosphate <=> all-trans-Hexaprenyl diphosphate + 2 Diphosphate (R09246, EC 2.5.1.82). Catalysed by hexaprenyl diphosphate synthase: Pst134EA_000298, Pst134EA_000303.

## Compounds on the reference map, across all species
Pyruvate; Acetyl-CoA; D-Glyceraldehyde 3-phosphate; Isopentenyl diphosphate; Dimethylallyl diphosphate; Acetoacetyl-CoA; Geranyl diphosphate; Geranylgeranyl diphosphate; (S)-3-Hydroxy-3-methylglutaryl-CoA; (R)-Mevalonate; trans,trans-Farnesyl diphosphate; (R)-5-Phosphomevalonate; (2E,6E)-Farnesol; (R)-5-Diphosphomevalonate; all-trans-Hexaprenyl diphosphate; cis-1,4-Polyisoprene; 2-trans,6-trans-Farnesal; all-trans-Nonaprenyl diphosphate; all-trans-Octaprenyl diphosphate; all-trans-Heptaprenyl diphosphate; all-trans-Pentaprenyl diphosphate; Protein C-terminal S-farnesyl-L-cysteine; di-trans,poly-cis-Undecaprenyl diphosphate; Protein C-terminal S-farnesyl-L-cysteine methyl ester; Phytyl diphosphate; ditrans,polycis-Polyprenyl diphosphate; Polyprenol; 2-C-Methyl-D-erythritol 4-phosphate; 4-(Cytidine 5'-diphospho)-2-C-methyl-D-erythritol; 2-Phospho-4-(cytidine 5'-diphospho)-2-C-methyl-D-erythritol; 1-Deoxy-D-xylulose 5-phosphate; 2-C-Methyl-D-erythritol 2,4-cyclodiphosphate; 1-Hydroxy-2-methyl-2-butenyl 4-diphosphate; Isoprene; 2-cis,6-trans-Farnesyl diphosphate; all-trans-Decaprenyl diphosphate; trans,octacis-Decaprenyl diphosphate; Farnesylcysteine; 2-cis,6-cis-Farnesyl diphosphate; tritrans,heptacis-Undecaprenyl diphosphate; trans,polycis-Polyprenyl diphosphate; S-Farnesyl protein; trans,trans-Farnesyl phosphate; Isopentenyl phosphate; (R)-Mevalonate 3-phosphate; (R)-Mevalonate 3,5-bisphosphate; trans-Anhydromevalonate 5-phosphate

This pathway is Terpenoid backbone biosynthesis - Puccinia striiformis f. sp. tritici (wheat yellow rust fungus).
KEGG pathway pstr00900
Class: Metabolism > Metabolism of terpenoids and polyketides

Terpenoids, also known as isoprenoids, are a large class of natural products consisting of isoprene (C5) units. There are two biosynthetic pathways, the mevalonate pathway and the non-mevalonate pathway or the MEP/DOXP pathway, for the terpenoid building blocks: isopentenyl diphosphate (IPP) and dimethylallyl diphosphate (DMAPP). The action of prenyltransferases then generates higher-order building blocks: geranyl diphosphate (GPP), farsenyl diphosphate (FPP), and geranylgeranyl diphosphate (GGPP), which are the precursors of monoterpenoids (C10), sesquiterpenoids (C15), and diterpenoids (C20), respectively. Condensation of these building blocks gives rise to the precursors of sterols (C30) and carotenoids (C40). The MEP/DOXP pathway is absent in higher animals and fungi, but in green plants the MEP/DOXP and mevalonate pathways co-exist in separate cellular compartments. The MEP/DOXP pathway, operating in the plastids, is responsible for the formation of essential oil monoterpenes and linalyl acetate, some sesquiterpenes, diterpenes, and carotenoids and phytol. The mevalonate pathway, operating in the cytosol, gives rise to triterpenes, sterols, and most sesquiterpenes.

## Modules complete in this genome
- C10-C20 isoprenoid biosynthesis, non-plant eukaryotes (M00367)

## Related pathways
- Glycolysis / Gluconeogenesis; Steroid biosynthesis; Ubiquinone and other terpenoid-quinone biosynthesis; Cysteine and methionine metabolism; N-Glycan biosynthesis; Carotenoid biosynthesis; Sesquiterpenoid and triterpenoid biosynthesis
